# Pinene, camphor and geraniol degradation - Pectobacterium aroidearum
KEGG pathway pari00907
Organism: Pectobacterium aroidearum (Prokaryotes > Bacteria > Enterobacteria > Pectobacterium)
Derived from the reference map by orthology, which does not show that the pathway is active here.
Class: Metabolism > Metabolism of terpenoids and polyketides

[Reactions]
- Geraniol => Geranial. Geraniol + NADP+ <=> Geranial + NADPH + H+ (R03581, EC 1.1.1.183). Catalysed by alcohol/geraniol dehydrogenase (NADP+): I2D83_06710.
- 7-Methyl-3-oxo-6-octenoyl-CoA => 5-Methylhex-4-enoyl-CoA. 7-Methyl-3-oxo-6-octenoyl-CoA + CoA <=> 5-Methylhex-4-enoyl-CoA + Acetyl-CoA (R08091, EC 2.3.1.16). Catalysed by acetyl-CoA acyltransferase: fadI (I2D83_07315), fadA (I2D83_20960).
- (2E)-5-Methylhexa-2,4-dienoyl-CoA => 3-Hydroxy-5-methylhex-4-enoyl-CoA. (2E)-5-Methylhexa-2,4-dienoyl-CoA + H2O <=> 3-Hydroxy-5-methylhex-4-enoyl-CoA (R08093, EC 4.2.1.17). Catalysed by 3-hydroxyacyl-CoA dehydrogenase / enoyl-CoA hydratase / 3-hydroxybutyryl-CoA epimerase: fadJ (I2D83_07320); 3-hydroxyacyl-CoA dehydrogenase / enoyl-CoA hydratase / 3-hydroxybutyryl-CoA epimerase / enoyl-CoA isomerase: fadB (I2D83_20955).
- 3-Hydroxy-5-methylhex-4-enoyl-CoA => 5-Methyl-3-oxo-4-hexenoyl-CoA. 3-Hydroxy-5-methylhex-4-enoyl-CoA + NAD+ <=> 5-Methyl-3-oxo-4-hexenoyl-CoA + NADH + H+ (R08094, EC 1.1.1.35). Catalysed by 3-hydroxyacyl-CoA dehydrogenase / enoyl-CoA hydratase / 3-hydroxybutyryl-CoA epimerase: fadJ; 3-hydroxyacyl-CoA dehydrogenase / enoyl-CoA hydratase / 3-hydroxybutyryl-CoA epimerase / enoyl-CoA isomerase: fadB.
- 5-Methyl-3-oxo-4-hexenoyl-CoA => 3-Methylcrotonyl-CoA. 5-Methyl-3-oxo-4-hexenoyl-CoA + CoA <=> 3-Methylcrotonyl-CoA + Acetyl-CoA (R08095, EC 2.3.1.16). Catalysed by acetyl-CoA acyltransferase: fadI, fadA.
- cis-2-Methyl-5-isopropylhexa-2,5-dienoyl-CoA => 3-Hydroxy-2,6-dimethyl-5-methylene-heptanoyl-CoA. cis-2-Methyl-5-isopropylhexa-2,5-dienoyl-CoA + H2O <=> 3-Hydroxy-2,6-dimethyl-5-methylene-heptanoyl-CoA (R06411, EC 4.2.1.17). Catalysed by 3-hydroxyacyl-CoA dehydrogenase / enoyl-CoA hydratase / 3-hydroxybutyryl-CoA epimerase: fadJ; 3-hydroxyacyl-CoA dehydrogenase / enoyl-CoA hydratase / 3-hydroxybutyryl-CoA epimerase / enoyl-CoA isomerase: fadB.
- trans-2-Methyl-5-isopropylhexa-2,5-dienoyl-CoA => 3-Hydroxy-2,6-dimethyl-5-methylene-heptanoyl-CoA. trans-2-Methyl-5-isopropylhexa-2,5-dienoyl-CoA + H2O <=> 3-Hydroxy-2,6-dimethyl-5-methylene-heptanoyl-CoA (R06412, EC 4.2.1.17). Catalysed by 3-hydroxyacyl-CoA dehydrogenase / enoyl-CoA hydratase / 3-hydroxybutyryl-CoA epimerase: fadJ; 3-hydroxyacyl-CoA dehydrogenase / enoyl-CoA hydratase / 3-hydroxybutyryl-CoA epimerase / enoyl-CoA isomerase: fadB.
- Nerol => cis-Citral. Nerol + NADP+ <=> cis-Citral + NADPH + H+ (R08083, EC 1.1.1.183). Catalysed by alcohol/geraniol dehydrogenase (NADP+): I2D83_06710.
